# Biosynthesis of unsaturated fatty acids - Pseudoalteromonas translucida KMM 520
KEGG pathway ptn01040
Organism: Pseudoalteromonas translucida KMM 520 (Prokaryotes > Bacteria > other Gammaproteobacteria > Pseudoalteromonas)
Genes are placed on KEGG's reference pathway by orthology. The organism may not use every step.
Class: Metabolism > Lipid metabolism

## Reactions
Palmitoyl-CoA => Hexadecanoic acid. Palmitoyl-CoA + H2O <=> CoA + Hexadecanoic acid (R01274, EC 3.1.2.2, 3.1.2.20, 3.1.2.-). Catalysed by acyl-CoA thioesterase I: tesA (PTRA_a2317); acyl-CoA thioesterase II: tesB (PTRA_a0156).
Stearoyl-CoA => Oleoyl-CoA. Stearoyl-CoA + 2 Ferrocytochrome b5 + Oxygen + 2 H+ <=> Oleoyl-CoA + 2 Ferricytochrome b5 + 2 H2O (R02222, EC 1.14.19.1). Catalysed by stearoyl-CoA desaturase (Delta-9 desaturase): desC (PTRA_a3454).
Links Stearoyl-CoA and Oleoyl-CoA. Stearoyl-CoA + NADPH + H+ + Oxygen <=> Oleoyl-CoA + NADP+ + 2 H2O (R12048, EC 1.14.19.-). Catalysed by NADPH-dependent stearoyl-CoA 9-desaturase: PTRA_a1607; stearoyl-CoA 9-desaturase NADPH oxidoreductase: PTRA_a1606.
Palmitoyl-CoA => Palmitoleoyl-CoA. Palmitoyl-CoA + 2 Ferrocytochrome b5 + Oxygen + 2 H+ <=> Palmitoleoyl-CoA + 2 Ferricytochrome b5 + 2 H2O (R12173, EC 1.14.19.1). Catalysed by stearoyl-CoA desaturase (Delta-9 desaturase): desC.

## Compounds on the reference map, across all species
Palmitoyl-CoA; Arachidonate; Hexadecanoic acid; Stearoyl-CoA; Oleoyl-CoA; (9Z)-Octadecenoic acid; Oleoyl-[acyl-carrier protein]; Octadecanoic acid; Linoleate; Eicosanoyl-CoA; Linoleoyl-CoA; Arachidonyl-CoA; gamma-Linolenoyl-CoA; Dihomo-gamma-linolenate; 8,11,14-Eicosatrienoyl-CoA; Octadecanoyl-[acyl-carrier protein]; Hexadecanoyl-[acp]; Icosanoic acid; (6Z,9Z,12Z)-Octadecatrienoic acid; (9Z,12Z,15Z)-Octadecatrienoic acid; (5Z,8Z,11Z,14Z,17Z)-Icosapentaenoic acid; (4Z,7Z,10Z,13Z,16Z,19Z)-Docosahexaenoic acid; Docosanoic acid; Erucic acid; Tetracosanoic acid; (15Z)-Tetracosenoic acid; Linoleoyl-[acyl-carrier protein]; alpha-Linolenoyl-ACP; (9Z,12Z,15Z)-Octadecatrienoyl-CoA; (6Z,9Z,12Z,15Z)-Octadecatetraenoyl-CoA; (8Z,11Z,14Z,17Z)-Icosatetraenoyl-CoA; (5Z,8Z,11Z,14Z,17Z)-Icosapentaenoyl-CoA; (7Z,10Z,13Z,16Z,19Z)-Docosapentaenoyl-CoA; (9Z,12Z,15Z,18Z,21Z)-Tetracosapentaenoyl-CoA; (6Z,9Z,12Z,15Z,18Z,21Z)-Tetracosahexaenoyl-CoA; (4Z,7Z,10Z,13Z,16Z,19Z)-Docosahexaenoyl-CoA; (7Z,10Z,13Z,16Z)-Docosatetraenoyl-CoA; (9Z,12Z,15Z,18Z)-Tetracosatetraenoyl-CoA; (6Z,9Z,12Z,15Z,18Z)-Tetracosapentaenoyl-CoA; (4Z,7Z,10Z,13Z,16Z)-Docosapentaenoyl-CoA; (11Z,14Z,17Z)-Icosatrienoyl-CoA; (11Z,14Z)-Icosadienoyl-CoA; (7Z,10Z,13Z,16Z,19Z)-Docosapentaenoic acid; Icosatrienoic acid; Icosadienoic acid; Icosenoic acid; Adrenic acid; Docosanoyl-CoA; Tetracosanoyl-CoA; Icosenoyl-CoA; Docosenoyl-CoA; Tetracosenoyl-CoA; (13Z,16Z)-Docosadienoic acid; (13Z,16Z)-Docosadienoyl-CoA; Ximenoyl-CoA; Palmitoleoyl-CoA; Cerotoyl-CoA; Montanoyl-CoA; (6Z,9Z)-Octadecadienoyl-CoA; (8Z,11Z)-Icosadienoyl-CoA; (5Z,8Z,11Z)-Icosatrienoyl-CoA; (7Z,10Z,13Z)-Docosatrienoyl-CoA; Sapienoyl-CoA; cis-Vaccenoyl-CoA; Paullinoyl-CoA; (11Z,14Z,17Z,20Z,23Z)-Hexacosapentaenoyl-CoA; (13Z,16Z,19Z,22Z,25Z)-Octacosapentaenoyl-CoA; (8Z,11Z,14Z,17Z,20Z,23Z)-Hexacosahexaenoyl-CoA; (10Z,13Z,16Z,19Z,22Z,25Z)-Octacosahexaenoyl-CoA; (11Z,14Z,17Z,20Z)-Hexacosatetraenoyl-CoA; (13Z,16Z,19Z,22Z)-Octacosatetraenoyl-CoA; (8Z,11Z,14Z,17Z,20Z)-Hexacosapentaenoyl-CoA; (10Z,13Z,16Z,19Z,22Z)-Octacosapentaenoyl-CoA; (6Z,9Z)-Hexadecadienoyl-CoA
